# Cytoskeleton organisation > microfilament network > actin organisation > regulatory protein (SCAB)

Organism: Arabidopsis thaliana
Source: MapMan bin assignment (MapMan store resource 532)

Genes assigned to this bin (3):
- AT2G40820 (stomatal closure actin-binding-like protein)
- AT3G56480 (myosin heavy chain-like protein)
- SCAB1 (plectin-like protein)

Identifier: 20.2.3.1
Parent bin: Cytoskeleton organisation > microfilament network > actin organisation
